Acetyl-CoA biosynthesis in Lactobacillus acetotolerans

Class: Metabolic intermediate biosynthesis. Proteins placed by automatic annotation (unreviewed entries).

Sub-pathway: acetyl-CoA from acetate
Step 1 of 2: acetate kinase (EC 2.7.2.1). Genes: ackA (LBAT_1091, A0A0D6A4U0)
  acetate + ATP = acetyl phosphate + ADP [RHEA:11352]
